Fatty acid elongation - Phaseolus vulgaris (common bean)
KEGG pathway pvu00062
Organism: Phaseolus vulgaris (common bean) (Eukaryotes > Plants > Eudicots > Pea family)
The steps and any description are KEGG's general ones. This genome's genes are matched to them by orthology.
Class: Metabolism > Lipid metabolism

Reactions:
* trans-2,3-Dehydroacyl-CoA => Acyl-CoA. Acyl-CoA + NADP+ <=> trans-2,3-Dehydroacyl-CoA + NADPH + H+ (R07162, EC 1.3.1.38). Catalysed by mitochondrial enoyl-[acyl-carrier protein] reductase / trans-2-enoyl-CoA reductase: 137817321.
* trans-Hex-2-enoyl-CoA => Hexanoyl-CoA. trans-Hex-2-enoyl-CoA + NADPH + H+ <=> Hexanoyl-CoA + NADP+ (R06985, EC 1.3.1.38). Catalysed by mitochondrial enoyl-[acyl-carrier protein] reductase / trans-2-enoyl-CoA reductase: 137817321.
* trans-Oct-2-enoyl-CoA => Octanoyl-CoA. Octanoyl-CoA + NADP+ <=> trans-Oct-2-enoyl-CoA + NADPH + H+ (R03776, EC 1.3.1.38). Catalysed by mitochondrial enoyl-[acyl-carrier protein] reductase / trans-2-enoyl-CoA reductase: 137817321.
* trans-Dec-2-enoyl-CoA => Decanoyl-CoA. Decanoyl-CoA + NADP+ <=> trans-Dec-2-enoyl-CoA + NADPH + H+ (R04753, EC 1.3.1.38). Catalysed by mitochondrial enoyl-[acyl-carrier protein] reductase / trans-2-enoyl-CoA reductase: 137817321.
* 2-trans-Dodecenoyl-CoA => Lauroyl-CoA. Lauroyl-CoA + NADP+ <=> 2-trans-Dodecenoyl-CoA + NADPH + H+ (R03856, EC 1.3.1.38). Catalysed by mitochondrial enoyl-[acyl-carrier protein] reductase / trans-2-enoyl-CoA reductase: 137817321.
* trans-Tetradec-2-enoyl-CoA => Tetradecanoyl-CoA. Tetradecanoyl-CoA + NADP+ <=> trans-Tetradec-2-enoyl-CoA + NADPH + H+ (R03989, EC 1.3.1.38). Catalysed by mitochondrial enoyl-[acyl-carrier protein] reductase / trans-2-enoyl-CoA reductase: 137817321.
* trans-Hexadec-2-enoyl-CoA => Palmitoyl-CoA. Palmitoyl-CoA + NADP+ <=> trans-Hexadec-2-enoyl-CoA + NADPH + H+ (R01278, EC 1.3.1.38). Catalysed by mitochondrial enoyl-[acyl-carrier protein] reductase / trans-2-enoyl-CoA reductase: 137817321.
* Palmitoyl-CoA => Hexadecanoic acid. Palmitoyl-CoA + H2O <=> CoA + Hexadecanoic acid (R01274, EC 3.1.2.2, 3.1.2.22). Catalysed by acyl-coenzyme A thioesterase 1/2/4: 137818770, 137825616; palmitoyl-protein thioesterase: 137810477.
* Malonyl-CoA + Very-long-chain acyl-CoA => Very-long-chain 3-oxoacyl-CoA. Very-long-chain acyl-CoA + Malonyl-CoA <=> Very-long-chain 3-oxoacyl-CoA + CO2 + CoA (R10825, EC 2.3.1.199). Catalysed by 3-ketoacyl-CoA synthase: 137806281, 137807298, 137807487, KCS4 (137816411), 137817332, KCS10 (137820111), 137820206, 137820387, KCS21 (137821250), 137821834, 137827593, 137827653, 137827744, 137827746, 137827844, 137828659, KCS7 (137832877), 137833181, KCS3 (137834106), 137837313.
* Very-long-chain 3-oxoacyl-CoA => Very-long-chain (3R)-3-hydroxyacyl-CoA. Very-long-chain (3R)-3-hydroxyacyl-CoA + NADP+ <=> Very-long-chain 3-oxoacyl-CoA + NADPH + H+ (R10826, EC 1.1.1.330). Catalysed by 17beta-estradiol 17-dehydrogenase / very-long-chain 3-oxoacyl-CoA reductase: 137812291, 137815205, 137815215.
* Very-long-chain (3R)-3-hydroxyacyl-CoA => Very-long-chain trans-2,3-dehydroacyl-CoA. Very-long-chain (3R)-3-hydroxyacyl-CoA <=> Very-long-chain trans-2,3-dehydroacyl-CoA + H2O (R10827, EC 4.2.1.134). Catalysed by very-long-chain (3R)-3-hydroxyacyl-CoA dehydratase: PAS2 (137808716), 137809342, 137811321, 137822221.
* Very-long-chain trans-2,3-dehydroacyl-CoA => Long-chain acyl-CoA. Very-long-chain acyl-CoA + NADP+ <=> Very-long-chain trans-2,3-dehydroacyl-CoA + NADPH + H+ (R10828, EC 1.3.1.93). Catalysed by very-long-chain enoyl-CoA reductase: CER10 (137824258).
* Long-chain acyl-CoA => Long-chain fatty acid. Long-chain acyl-CoA + H2O <=> Long-chain fatty acid + CoA (R09450, EC 3.1.2.2). Catalysed by acyl-coenzyme A thioesterase 1/2/4: 137818770, 137825616.

Compounds on the reference map, across all species:
Acetyl-CoA; Acyl-CoA; Malonyl-CoA; Butanoyl-CoA; Palmitoyl-CoA; Fatty acid; Hexadecanoic acid; 3-Oxoacyl-CoA; 2,3-Dehydroacyl-CoA; Long-chain fatty acid; (3S)-3-Hydroxyacyl-CoA; trans-2,3-Dehydroacyl-CoA; Lauroyl-CoA; Octanoyl-CoA; Tetradecanoyl-CoA; Long-chain acyl-CoA; 2-trans-Dodecenoyl-CoA; (S)-3-Hydroxyhexadecanoyl-CoA; 3-Oxopalmitoyl-CoA; (S)-3-Hydroxytetradecanoyl-CoA; 3-Oxotetradecanoyl-CoA; (S)-3-Hydroxydodecanoyl-CoA; 3-Oxododecanoyl-CoA; (S)-Hydroxydecanoyl-CoA; 3-Oxodecanoyl-CoA; (S)-3-Hydroxyoctanoyl-CoA; 3-Oxooctanoyl-CoA; (S)-Hydroxyhexanoyl-CoA; 3-Oxohexanoyl-CoA; Hexanoyl-CoA; trans-Hex-2-enoyl-CoA; trans-Hexadec-2-enoyl-CoA; trans-Tetradec-2-enoyl-CoA; Decanoyl-CoA; trans-Dec-2-enoyl-CoA; trans-Oct-2-enoyl-CoA; Very-long-chain acyl-CoA; Very-long-chain 3-oxoacyl-CoA; Very-long-chain (3R)-3-hydroxyacyl-CoA; Very-long-chain trans-2,3-dehydroacyl-CoA

Modules complete in this genome:
* Fatty acid elongation in endoplasmic reticulum (M00415)

Related pathways:
* Fatty acid degradation; Cutin, suberine and wax biosynthesis
